Propanoate degradation in Chlorobium ferrooxidans DSM 13031

Class: Organic acid metabolism. Proteins placed by automatic annotation (unreviewed entries).

Member: aconitate hydratase (EC 4.2.1.3); 2-methylisocitrate dehydratase (EC 4.2.1.99). Genes: CferDRAFT_0838 (Q0YRL9)
  citrate = D-threo-isocitrate [RHEA:10336]
  (2S,3R)-3-hydroxybutane-1,2,3-tricarboxylate = 2-methyl-cis-aconitate + H2O [RHEA:17941]
